# Protein homeostasis > protein storage > seed storage protein activities > 7S globulin family > globulin seed storage protein

Organism: Arabidopsis thaliana
Source: MapMan bin assignment (MapMan store resource 532)

Genes assigned to this bin (1):
- AT2G28490 (RmlC-like cupins superfamily protein)

Identifier: 19.5.1.4.2
Parent bin: Protein homeostasis > protein storage > seed storage protein activities > 7S globulin family
